Organism: Plasmodium falciparum

Inferred computationally, by protein orthology, from the curated human pathway; names of forms and residue numbers follow that pathway's proteins.

Steps (the source gives no order):

Step 1: XPC binds RAD23 and CETN2
RAD23 + XPC (PF3D7_1432600) + Homologues of CETN2 → XPC:RAD23:CETN2
Location: nucleoplasm
Where:
  RAD23 = any of Homologues of RAD23B, RAD23A (PF3D7_1011700)
  Homologues of RAD23B = any of RAD23B (PF3D7_0819600), RAD23B (PF3D7_1011700)
  Homologues of CETN2 = any of CETN2 (PF3D7_0107000.1), CETN2 (PF3D7_1446600)
  XPC:RAD23:CETN2 = complex of RAD23, XPC (PF3D7_1432600), Homologues of CETN2
Evidence (PubMed): 8168482, 12815074, 11279143, 15964821

Step 2: UV-DDB ubiquitinates XPC
XPC:RAD23:CETN2:Distorted dsDNA:UV-DDB + Ubiquitin → Ub:XPC:RAD23:CETN2:Distorted dsDNA:UV-DDB
Location: nucleoplasm
Catalysed by: XPC:RAD23:CETN2:Distorted dsDNA:UV-DDB, ubiquitin protein ligase activity (active unit: UV-DDB) (EC 2.3.2.-)
Where:
  XPC:RAD23:CETN2:Distorted dsDNA:UV-DDB = complex of Distorted dsDNA, UV-DDB, XPC:RAD23:CETN2
  UV-DDB = complex of DDB1:DDB2, RBX1 (PF3D7_0319100), CUL4
  DDB1:DDB2 = complex of DDB1 (PF3D7_0317700), Ghost homologue of DDB2
  CUL4 = any of CUL4A (PF3D7_0811000), CUL4B (PF3D7_0811000)
  Ubiquitin = any of Homologues of RPS27A(1-76), Homologues of UBB(77-152), Homologues of UBB(153-228), Homologues of UBC(1-76), Homologues of UBC(77-152), Homologues of UBC(153-228), Homologues of UBC(229-304), Homologues of UBC(305-380), Homologues of UBC(381-456), Homologues of UBC(457-532), Homologues of UBC(533-608), Homologues of UBC(609-684)
  Homologues of RPS27A(1-76) = any of RPS27A(1-76) (PF3D7_1211800), RPS27A(1-76) homologue Q8ID50
  Homologues of UBB(77-152) = any of UBB(77-152) (PF3D7_1211800), UBB(77-152) homologue Q8ID50
  Homologues of UBB(153-228) = any of UBB(153-228) (PF3D7_1211800), UBB(153-228) homologue Q8ID50
  Homologues of UBC(1-76) = any of RPS27A(1-76) (PF3D7_1211800), RPS27A(1-76) homologue Q8ID50, UBC(1-76) (PF3D7_1313000)
  Homologues of UBC(77-152) = any of UBB(77-152) (PF3D7_1211800), UBB(77-152) homologue Q8ID50, UBC(77-152) (PF3D7_1313000)
  Homologues of UBC(153-228) = any of UBB(153-228) (PF3D7_1211800), UBB(153-228) homologue Q8ID50, UBC(153-228) (PF3D7_1313000)
  Homologues of UBC(229-304) = any of UBC(229-304) (PF3D7_1211800), UBC(229-304) homologue Q8ID50, UBC(229-304) (PF3D7_1313000)
  Homologues of UBC(305-380) = any of UBC(305-380) (PF3D7_1211800), UBC(305-380) homologue Q8ID50, UBC(305-380) (PF3D7_1313000)
  Homologues of UBC(381-456) = any of UBC(381-456) (PF3D7_1211800), UBC(381-456) homologue Q8ID50, UBC(381-456) (PF3D7_1313000)
  Homologues of UBC(457-532) = any of UBC(457-532) (PF3D7_1211800), UBC(457-532) homologue Q8ID50, UBC(457-532) (PF3D7_1313000)
  Homologues of UBC(533-608) = any of UBC(533-608) (PF3D7_1211800), UBC(533-608) homologue Q8ID50, UBC(533-608) (PF3D7_1313000)
  Homologues of UBC(609-684) = any of UBC(609-684) (PF3D7_1211800), UBC(609-684) homologue Q8ID50, UBC(609-684) (PF3D7_1313000)
  Ub:XPC:RAD23:CETN2:Distorted dsDNA:UV-DDB = complex of Ub:XPC:RAD23:CETN2, Distorted dsDNA, UV-DDB
  Ub:XPC:RAD23:CETN2 = complex of RAD23, Ub:XPC, Homologues of CETN2
  Ub:XPC = complex of Ubiquitin, Ub-XPC (PF3D7_1432600)
  Ub-XPC (PF3D7_1432600): with ubiquitinylated lysine
Evidence (PubMed): 15882621, 16678110, 16473935, 22118460

Step 3: PARP1 or PARP2 PARylates DDB2 and autoPARylates
Ub:XPC:RAD23:CETN2:Distorted dsDNA:UV-DDB:PARP1,PARP2 + NAD → Ub:XPC:RAD23:CETN2:Distorted dsDNA:PAR-UV-DDB:PAR-PARP1,PAR-PARP2 + NAM
Location: nucleoplasm
Where:
  Ub:XPC:RAD23:CETN2:Distorted dsDNA:UV-DDB:PARP1,PARP2 = complex of Ub:XPC:RAD23:CETN2:Distorted dsDNA:UV-DDB, PARP1,PARP2 dimers
  PARP1,PARP2 dimers = complex of 2 Ghost homologue of PARP1,PARP2
  Ub:XPC:RAD23:CETN2:Distorted dsDNA:PAR-UV-DDB:PAR-PARP1,PAR-PARP2 = complex of Ub:XPC:RAD23:CETN2:Distorted dsDNA:PAR-UV-DDB, PAR-PARP1,PAR-PARP2 dimers
  Ub:XPC:RAD23:CETN2:Distorted dsDNA:PAR-UV-DDB = complex of Ub:XPC:RAD23:CETN2, Distorted dsDNA, PAR-UV-DDB
  PAR-UV-DDB = complex of DDB1:PAR-DDB2, RBX1 (PF3D7_0319100), CUL4
  DDB1:PAR-DDB2 = complex of DDB1 (PF3D7_0317700), Ghost homologue of PAR-DDB2
  PAR-PARP1,PAR-PARP2 dimers = complex of 2 Ghost homologue of PAR-PARP1,PAR-PARP2
  NAM = nicotinamide
Evidence (PubMed): 23045548, 23319653
Leads on, in another pathway, to: TFIIH binds GG-NER site to form a verification complex

Members (11): PF3D7_0107000.1, PF3D7_0317700, PF3D7_0319100, PF3D7_0811000, PF3D7_0819600, PF3D7_1011700, PF3D7_1211800, PF3D7_1313000, PF3D7_1432600, PF3D7_1446600, Q8ID50

These steps make up the pathway: DNA Damage Recognition in GG-NER
Reactome R-PFA-5696394; GO: nucleotide-excision repair, DNA damage recognition (GO:0000715)

Part of: Global Genome Nucleotide Excision Repair (GG-NER)

Evidence (PubMed): 21388382, 12944386, 15811629, 19609301, 14742321